Clusters of the STRING functional association network
Organism: Hyaloperonospora arabidopsidis Emoy2

Mixed, incl. Histone acetylation, and Histone exchange: M4B166_HYAAE, M4B3V3_HYAAE, M4B4L0_HYAAE, M4B4T5_HYAAE, M4B4T6_HYAAE, M4B726_HYAAE, M4B9Q6_HYAAE, M4B9S5_HYAAE, M4BEC9_HYAAE, M4BGZ1_HYAAE, M4BK86_HYAAE, M4BLW9_HYAAE, M4BN24_HYAAE, M4BR02_HYAAE, M4BRS8_HYAAE, M4BT08_HYAAE, M4BVL1_HYAAE, M4C233_HYAAE, M4C465_HYAAE, M4C488_HYAAE, M4C6V7_HYAAE
Histone acetylation, and Histone exchange: M4B3V3_HYAAE, M4B4T5_HYAAE, M4B4T6_HYAAE, M4B726_HYAAE, M4B9Q6_HYAAE, M4B9S5_HYAAE, M4BEC9_HYAAE, M4BGZ1_HYAAE, M4BK86_HYAAE, M4BLW9_HYAAE, M4BN24_HYAAE, M4BT08_HYAAE, M4C233_HYAAE, M4C465_HYAAE, M4C488_HYAAE, M4C6V7_HYAAE
Swr1 complex, and HIT zinc finger: M4B726_HYAAE, M4B9Q6_HYAAE, M4BEC9_HYAAE, M4BGZ1_HYAAE, M4BLW9_HYAAE, M4C488_HYAAE
H4 histone acetyltransferase complex: M4B3V3_HYAAE, M4BK86_HYAAE, M4BN24_HYAAE, M4C233_HYAAE, M4C465_HYAAE
Mixed, incl. ATP-dependent chromatin remodeler activity, and DDT domain: M4B3V4_HYAAE, M4B456_HYAAE, M4B8C8_HYAAE, M4BB51_HYAAE, M4BDG4_HYAAE, M4BHR1_HYAAE, M4BL00_HYAAE, M4BP46_HYAAE, M4BPW5_HYAAE, M4BT00_HYAAE, M4C354_HYAAE, M4C5G3_HYAAE, M4C6V9_HYAAE
Sulfite exporter TauE/SafE, and DDT domain: M4B3V4_HYAAE, M4B456_HYAAE, M4BB51_HYAAE, M4BP46_HYAAE, M4C354_HYAAE
Protein kinase CK2 complex, and Mitophagy: M4BNI5_HYAAE, M4BPV1_HYAAE, M4BT85_HYAAE, M4BY14_HYAAE, M4C178_HYAAE, M4C6Y4_HYAAE
Mixed, incl. RMTs methylate histone arginines, and SWIB domain: M4B3K2_HYAAE, M4BCL8_HYAAE, M4BG65_HYAAE, M4BG78_HYAAE, M4BH39_HYAAE, M4BHQ6_HYAAE, M4BIA8_HYAAE, M4BLY5_HYAAE, M4BNA1_HYAAE, M4BXT2_HYAAE, M4BYA0_HYAAE, M4BYA1_HYAAE, M4C0A8_HYAAE, M4C4I7_HYAAE, M4C5E2_HYAAE, M4C5P4_HYAAE, M4C6V4_HYAAE
ATPase complex, and SWIB domain: M4BG78_HYAAE, M4BH39_HYAAE, M4BLY5_HYAAE, M4BNA1_HYAAE, M4BXT2_HYAAE, M4BYA0_HYAAE, M4BYA1_HYAAE, M4C0A8_HYAAE, M4C5P4_HYAAE, M4C6V4_HYAAE
SWI/SNF complex, and Cro/C1-type helix-turn-helix domain: M4BH39_HYAAE, M4BLY5_HYAAE, M4BNA1_HYAAE, M4BXT2_HYAAE, M4C6V4_HYAAE
Response to purine-containing compound, and Coactivator CBP, KIX domain superfamily: M4BHY0_HYAAE, M4BKZ2_HYAAE, M4BKZ3_HYAAE, M4BNN3_HYAAE, M4C3Q5_HYAAE
Mixed, incl. CCAAT-binding factor complex, and Transcription factor LUX/BOA-like: M4B2A5_HYAAE, M4B7N2_HYAAE, M4B7N3_HYAAE, M4B841_HYAAE, M4B8E5_HYAAE, M4B8E6_HYAAE, M4BGF7_HYAAE, M4BHF3_HYAAE, M4BYU7_HYAAE, M4C128_HYAAE, M4C4Y2_HYAAE
Transcription factor CBF/NF-Y/archaeal histone domain: M4B2A5_HYAAE, M4B7N3_HYAAE, M4B841_HYAAE, M4BYU7_HYAAE, M4C128_HYAAE
Mixed, incl. Ras GTPase-activating protein, and Formin Homology 2 Domain: M4B4X5_HYAAE, M4B694_HYAAE, M4B7F9_HYAAE, M4B7V8_HYAAE, M4BC20_HYAAE, M4BDD8_HYAAE, M4BEA5_HYAAE, M4BF34_HYAAE, M4BGE5_HYAAE, M4BGJ2_HYAAE, M4BI65_HYAAE, M4BMI1_HYAAE, M4BN93_HYAAE, M4BN95_HYAAE, M4BQL1_HYAAE, M4BQL5_HYAAE, M4BV79_HYAAE, M4BWC8_HYAAE, M4BWC9_HYAAE, M4C2W7_HYAAE, M4C375_HYAAE, M4C477_HYAAE, M4C6W3_HYAAE, M4C6X0_HYAAE, M4C6X7_HYAAE
Mixed, incl. Formin Homology 2 Domain, and Protein kinase C activity: M4B4X5_HYAAE, M4B694_HYAAE, M4B7F9_HYAAE, M4BC20_HYAAE, M4BDD8_HYAAE, M4BF34_HYAAE, M4BGJ2_HYAAE, M4BQL1_HYAAE, M4BQL5_HYAAE, M4BWC8_HYAAE, M4BWC9_HYAAE, M4C375_HYAAE, M4C477_HYAAE, M4C6W3_HYAAE, M4C6X0_HYAAE
RNA Polymerase II Transcription Elongation, and mRNA capping enzyme, catalytic domain: M4B1Q5_HYAAE, M4B2A4_HYAAE, M4B394_HYAAE, M4B3M8_HYAAE, M4B3Z5_HYAAE, M4B4K7_HYAAE, M4B5A6_HYAAE, M4B9B7_HYAAE, M4BAB2_HYAAE, M4BC44_HYAAE, M4BCD5_HYAAE, M4BF07_HYAAE, M4BF90_HYAAE, M4BFT4_HYAAE, M4BID8_HYAAE, M4BIS3_HYAAE, M4BJ08_HYAAE, M4BJR8_HYAAE, M4BJR9_HYAAE, M4BKZ1_HYAAE, M4BL30_HYAAE, M4BP43_HYAAE, M4BPL5_HYAAE, M4BRB1_HYAAE, M4BRB2_HYAAE, M4BS59_HYAAE, M4BSI6_HYAAE, M4BUU7_HYAAE, M4BV92_HYAAE, M4BXB6_HYAAE, M4BXB7_HYAAE, M4BXT9_HYAAE, M4BXU6_HYAAE, M4BZS8_HYAAE, M4BZT9_HYAAE, M4BZU0_HYAAE, M4C0J9_HYAAE, M4C0X8_HYAAE, M4C167_HYAAE, M4C1G9_HYAAE, M4C422_HYAAE, M4C423_HYAAE, M4C537_HYAAE, M4C6J5_HYAAE, M4C6Z0_HYAAE, M4C6Z8_HYAAE
RNA Polymerase II Transcription Elongation, and FACT complex: M4B1Q5_HYAAE, M4B394_HYAAE, M4B3M8_HYAAE, M4B3Z5_HYAAE, M4B4K7_HYAAE, M4B5A6_HYAAE, M4B9B7_HYAAE, M4BAB2_HYAAE, M4BC44_HYAAE, M4BCD5_HYAAE, M4BF07_HYAAE, M4BF90_HYAAE, M4BFT4_HYAAE, M4BID8_HYAAE, M4BIS3_HYAAE, M4BJ08_HYAAE, M4BJR8_HYAAE, M4BJR9_HYAAE, M4BL30_HYAAE, M4BP43_HYAAE, M4BPL5_HYAAE, M4BRB1_HYAAE, M4BRB2_HYAAE, M4BS59_HYAAE, M4BSI6_HYAAE, M4BUU7_HYAAE, M4BV92_HYAAE, M4BXB6_HYAAE, M4BXB7_HYAAE, M4BXT9_HYAAE, M4BZU0_HYAAE, M4C0J9_HYAAE, M4C167_HYAAE, M4C1G9_HYAAE, M4C423_HYAAE, M4C6J5_HYAAE, M4C6Z0_HYAAE, M4C6Z8_HYAAE
RNA Polymerase II Transcription Elongation: M4B1Q5_HYAAE, M4B394_HYAAE, M4B3M8_HYAAE, M4B4K7_HYAAE, M4B5A6_HYAAE, M4B9B7_HYAAE, M4BC44_HYAAE, M4BCD5_HYAAE, M4BF07_HYAAE, M4BF90_HYAAE, M4BFT4_HYAAE, M4BID8_HYAAE, M4BIS3_HYAAE, M4BJ08_HYAAE, M4BJR8_HYAAE, M4BJR9_HYAAE, M4BL30_HYAAE, M4BP43_HYAAE, M4BPL5_HYAAE, M4BRB1_HYAAE, M4BRB2_HYAAE, M4BS59_HYAAE, M4BSI6_HYAAE, M4BV92_HYAAE, M4BXB6_HYAAE, M4BXB7_HYAAE, M4BXT9_HYAAE, M4C0J9_HYAAE, M4C167_HYAAE, M4C6J5_HYAAE, M4C6Z0_HYAAE
Mixed, incl. Protein kinase C activity, and Rho (Ras homology) subfamily of Ras-like small GTPases: M4B694_HYAAE, M4B7F9_HYAAE, M4BQL1_HYAAE, M4BQL5_HYAAE, M4BWC9_HYAAE, M4C375_HYAAE, M4C6X0_HYAAE
RNA Polymerase II Transcription Elongation: M4B1Q5_HYAAE, M4B394_HYAAE, M4B3M8_HYAAE, M4B9B7_HYAAE, M4BC44_HYAAE, M4BCD5_HYAAE, M4BF07_HYAAE, M4BF90_HYAAE, M4BFT4_HYAAE, M4BID8_HYAAE, M4BIS3_HYAAE, M4BJ08_HYAAE, M4BJR8_HYAAE, M4BJR9_HYAAE, M4BP43_HYAAE, M4BPL5_HYAAE, M4BRB1_HYAAE, M4BRB2_HYAAE, M4BS59_HYAAE, M4BSI6_HYAAE, M4BV92_HYAAE, M4BXB6_HYAAE, M4BXT9_HYAAE, M4C0J9_HYAAE, M4C6J5_HYAAE
RNA polymerase II, core complex, and RNA polymerase Rpb2, domain 5: M4B1Q5_HYAAE, M4BF07_HYAAE, M4BF90_HYAAE, M4BFT4_HYAAE, M4BIS3_HYAAE, M4BRB2_HYAAE, M4BS59_HYAAE, M4BSI6_HYAAE, M4BV92_HYAAE, M4BXT9_HYAAE
RNA polymerase, RBP11-like subunit, and RNA polymerase Rpb2, domain 5: M4B1Q5_HYAAE, M4BF07_HYAAE, M4BF90_HYAAE, M4BIS3_HYAAE, M4BSI6_HYAAE
Cdc73/Paf1 complex, and FACT complex: M4B9B7_HYAAE, M4BC44_HYAAE, M4BCD5_HYAAE, M4BID8_HYAAE, M4BJ08_HYAAE, M4BJR8_HYAAE, M4BJR9_HYAAE, M4BP43_HYAAE, M4BXB6_HYAAE, M4C0J9_HYAAE, M4C6J5_HYAAE
FACT complex, and Cdc73/Paf1 complex: M4BID8_HYAAE, M4BJ08_HYAAE, M4BP43_HYAAE, M4C0J9_HYAAE, M4C6J5_HYAAE
RNA polymerase III complex, and RNA Polymerase I Transcription Initiation: M4B300_HYAAE, M4B3C6_HYAAE, M4B5D1_HYAAE, M4B5E7_HYAAE, M4B676_HYAAE, M4B6F3_HYAAE, M4B6F4_HYAAE, M4B7M9_HYAAE, M4B8Q8_HYAAE, M4B8W9_HYAAE, M4BCE1_HYAAE, M4BCE2_HYAAE, M4BCK7_HYAAE, M4BH29_HYAAE, M4BJ52_HYAAE, M4BJB1_HYAAE, M4BL76_HYAAE, M4BL77_HYAAE, M4BLB2_HYAAE, M4BRF1_HYAAE, M4BS60_HYAAE, M4BXH7_HYAAE, M4BYS9_HYAAE, M4BZK8_HYAAE, M4BZT8_HYAAE, M4C0Q8_HYAAE, M4C0R7_HYAAE, M4C121_HYAAE, M4C395_HYAAE, M4C399_HYAAE, M4C4G4_HYAAE, M4C4I9_HYAAE, M4C4J1_HYAAE, M4C541_HYAAE, M4C542_HYAAE, M4C686_HYAAE, M4C6C9_HYAAE, M4C6M0_HYAAE
RNA polymerase III complex, and RNA Polymerase I Transcription Initiation: M4B300_HYAAE, M4B3C6_HYAAE, M4B5D1_HYAAE, M4B5E7_HYAAE, M4B6F3_HYAAE, M4B6F4_HYAAE, M4B7M9_HYAAE, M4B8Q8_HYAAE, M4B8W9_HYAAE, M4BCE1_HYAAE, M4BCE2_HYAAE, M4BCK7_HYAAE, M4BH29_HYAAE, M4BJ52_HYAAE, M4BJB1_HYAAE, M4BL76_HYAAE, M4BL77_HYAAE, M4BS60_HYAAE, M4BXH7_HYAAE, M4BYS9_HYAAE, M4BZK8_HYAAE, M4BZT8_HYAAE, M4C0Q8_HYAAE, M4C0R7_HYAAE, M4C121_HYAAE, M4C4G4_HYAAE, M4C4I9_HYAAE, M4C4J1_HYAAE, M4C541_HYAAE, M4C542_HYAAE, M4C686_HYAAE, M4C6C9_HYAAE
RNA polymerase III complex: M4B5D1_HYAAE, M4B6F3_HYAAE, M4B6F4_HYAAE, M4BCE1_HYAAE, M4BCE2_HYAAE, M4BCK7_HYAAE, M4BJB1_HYAAE, M4BL76_HYAAE, M4BL77_HYAAE, M4BZK8_HYAAE, M4C0Q8_HYAAE, M4C121_HYAAE, M4C4I9_HYAAE, M4C4J1_HYAAE, M4C541_HYAAE, M4C542_HYAAE, M4C6C9_HYAAE
RNA polymerase III complex: M4B5D1_HYAAE, M4B6F3_HYAAE, M4BCE2_HYAAE, M4BCK7_HYAAE, M4BJB1_HYAAE, M4BL76_HYAAE, M4C0Q8_HYAAE, M4C121_HYAAE, M4C4I9_HYAAE, M4C541_HYAAE, M4C6C9_HYAAE
DNA-directed RNA polymerase, and RNA polymerase III complex: M4B5D1_HYAAE, M4B6F3_HYAAE, M4BJB1_HYAAE, M4C121_HYAAE, M4C6C9_HYAAE
RNA polymerase III complex: M4B6F4_HYAAE, M4BCE1_HYAAE, M4BL77_HYAAE, M4BZK8_HYAAE, M4C4J1_HYAAE, M4C542_HYAAE
RNA polymerase I complex: M4B300_HYAAE, M4B3C6_HYAAE, M4B5E7_HYAAE, M4B7M9_HYAAE, M4B8Q8_HYAAE, M4B8W9_HYAAE, M4BH29_HYAAE, M4BJ52_HYAAE, M4BS60_HYAAE, M4BXH7_HYAAE, M4BYS9_HYAAE, M4BZT8_HYAAE, M4C0R7_HYAAE, M4C4G4_HYAAE, M4C686_HYAAE
RNA polymerase I complex: M4B300_HYAAE, M4B3C6_HYAAE, M4B5E7_HYAAE, M4B8W9_HYAAE, M4BH29_HYAAE, M4BJ52_HYAAE, M4BZT8_HYAAE, M4C0R7_HYAAE, M4C4G4_HYAAE, M4C686_HYAAE
RNA polymerase II, core complex: M4B5E7_HYAAE, M4B8W9_HYAAE, M4C0R7_HYAAE, M4C4G4_HYAAE, M4C686_HYAAE
Taxis, and Non-membrane spanning protein tyrosine kinase activity: M4BC20_HYAAE, M4BDD8_HYAAE, M4BF34_HYAAE, M4BGJ2_HYAAE, M4C477_HYAAE
Ribosome biogenesis protein SLX9, and Transcription factor TFIIIC complex: M4B676_HYAAE, M4BRF1_HYAAE, M4C395_HYAAE, M4C399_HYAAE, M4C6M0_HYAAE
Basal transcription factors: M4B1P4_HYAAE, M4B1P5_HYAAE, M4B2B8_HYAAE, M4B2B9_HYAAE, M4B3K6_HYAAE, M4B6V9_HYAAE, M4B8P0_HYAAE, M4B9I3_HYAAE, M4B9X9_HYAAE, M4BAG5_HYAAE, M4BBH7_HYAAE, M4BBK8_HYAAE, M4BBX9_HYAAE, M4BDC0_HYAAE, M4BEB5_HYAAE, M4BHA3_HYAAE, M4BI72_HYAAE, M4BJQ7_HYAAE, M4BJQ8_HYAAE, M4BJQ9_HYAAE, M4BJZ8_HYAAE, M4BK00_HYAAE, M4BKX0_HYAAE, M4BME0_HYAAE, M4BN49_HYAAE, M4BQR9_HYAAE, M4BRY6_HYAAE, M4BSG4_HYAAE, M4BSG5_HYAAE, M4BSH1_HYAAE, M4BT53_HYAAE, M4BTB8_HYAAE, M4BTY7_HYAAE, M4BUW6_HYAAE, M4BV52_HYAAE, M4BWC2_HYAAE, M4BWV0_HYAAE, M4BYL5_HYAAE, M4C194_HYAAE, M4C2Y8_HYAAE, M4C3D0_HYAAE, M4C3D1_HYAAE, M4C3Q3_HYAAE
Basal transcription factors: M4B1P4_HYAAE, M4B1P5_HYAAE, M4B2B8_HYAAE, M4B2B9_HYAAE, M4B3K6_HYAAE, M4B6V9_HYAAE, M4B8P0_HYAAE, M4B9I3_HYAAE, M4B9X9_HYAAE, M4BAG5_HYAAE, M4BBK8_HYAAE, M4BBX9_HYAAE, M4BEB5_HYAAE, M4BHA3_HYAAE, M4BI72_HYAAE, M4BJQ7_HYAAE, M4BJQ8_HYAAE, M4BJQ9_HYAAE, M4BJZ8_HYAAE, M4BK00_HYAAE, M4BKX0_HYAAE, M4BME0_HYAAE, M4BN49_HYAAE, M4BQR9_HYAAE, M4BRY6_HYAAE, M4BSG4_HYAAE, M4BSG5_HYAAE, M4BSH1_HYAAE, M4BT53_HYAAE, M4BTB8_HYAAE, M4BTY7_HYAAE, M4BUW6_HYAAE, M4BV52_HYAAE, M4BWC2_HYAAE, M4BWV0_HYAAE, M4C2Y8_HYAAE, M4C3D0_HYAAE, M4C3Q3_HYAAE
Basal transcription factors: M4B1P4_HYAAE, M4B1P5_HYAAE, M4B2B8_HYAAE, M4B3K6_HYAAE, M4B6V9_HYAAE, M4B9I3_HYAAE, M4B9X9_HYAAE, M4BAG5_HYAAE, M4BBK8_HYAAE, M4BBX9_HYAAE, M4BEB5_HYAAE, M4BHA3_HYAAE, M4BJQ7_HYAAE, M4BJQ8_HYAAE, M4BJQ9_HYAAE, M4BJZ8_HYAAE, M4BK00_HYAAE, M4BKX0_HYAAE, M4BME0_HYAAE, M4BN49_HYAAE, M4BQR9_HYAAE, M4BRY6_HYAAE, M4BSG4_HYAAE, M4BSG5_HYAAE, M4BSH1_HYAAE, M4BT53_HYAAE, M4BTB8_HYAAE, M4BTY7_HYAAE, M4BV52_HYAAE, M4BWC2_HYAAE, M4BWV0_HYAAE, M4C2Y8_HYAAE, M4C3Q3_HYAAE
Transcription factor TFIIH holo complex, and Transcription factor TFIIF complex: M4B3K6_HYAAE, M4B6V9_HYAAE, M4B9I3_HYAAE, M4BBK8_HYAAE, M4BBX9_HYAAE, M4BJQ7_HYAAE, M4BJQ8_HYAAE, M4BJQ9_HYAAE, M4BKX0_HYAAE, M4BME0_HYAAE, M4BSG4_HYAAE, M4BSG5_HYAAE, M4BT53_HYAAE, M4BTB8_HYAAE, M4BTY7_HYAAE, M4BV52_HYAAE, M4C2Y8_HYAAE
Transcription factor TFIIH holo complex, and Transcription factor TFIIF complex: M4B3K6_HYAAE, M4B6V9_HYAAE, M4B9I3_HYAAE, M4BBK8_HYAAE, M4BKX0_HYAAE, M4BSG4_HYAAE, M4BT53_HYAAE, M4BTB8_HYAAE, M4BTY7_HYAAE, M4BV52_HYAAE, M4C2Y8_HYAAE
